# Cytoskeleton organisation > microtubular network > microtubule Tubulin heterodimer formation > Augmin gamma-Tubulin Ring Complex recruiting complex > component AUG1

Organism: Elaeis guineensis
Source: MapMan bin assignment (PLAZA 5.0)

Genes assigned to this bin (1):
- p5.00_sc00005_p0227

Identifier: 20.1.2.2.1
Parent bin: Cytoskeleton organisation > microtubular network > microtubule Tubulin heterodimer formation > Augmin gamma-Tubulin Ring Complex recruiting complex
